Xanthomonas citri pv. citri CQ13
================================

Carbohydrate-active enzymes of this genome, by CAZy family (locus or protein name [GenBank protein]).
Taxonomy ID: 611301
Lineage: cellular organisms; Bacteria; Pseudomonadati; Pseudomonadota; Gammaproteobacteria; Lysobacterales; Lysobacteraceae; Xanthomonas; Xanthomonas citri group; Xanthomonas citri
Glycoside Hydrolases (GH) in 105 proteins; GlycosylTransferases (GT) in 53 proteins; Polysaccharide Lyases (PL) in 5 proteins; Carbohydrate Esterases (CE) in 7 proteins; Carbohydrate-Binding Modules (CBM) in 17 proteins

GH1
  XCQ_18940 [UPS77349.1]
GH2
  XCQ_06630 [UPS79050.1]
  XCQ_21355 [UPS77770.1]
  XCQ_16835 [UPS76973.1]
  XCQ_15665 [UPS76773.1]
GH3
  XCQ_19565 [UPS77454.1]
  XCQ_06760 (NagZ) [UPS79075.1]
  XCQ_07340 [UPS79182.1]
  XCQ_09100 [UPS79493.1]
  XCQ_21265 [UPS77755.1]
  XCQ_15670 [UPS76774.1]
GH4
  XCQ_15695 [UPS76778.1]
GH5
  XCQ_00150 [UPS77905.1]
  XCQ_01790 [UPS78200.1]
  XCQ_09120 [UPS79496.1]
  XCQ_00160 [UPS77906.1]
  XCQ_00140 [UPS77904.1]
GH5+CBM2
  XCQ_03145 [UPS78439.1]
GH8
  XCQ_17810 (BcsZ) [UPS77144.1]
GH9
  XCQ_12900 [UPS76287.1]
GH10
  XCQ_21380 [UPS77772.1]
  XCQ_21350 [UPS77769.1]
GH13
  XCQ_17705 [UPS77127.1]
  XCQ_04065 [UPS78606.1]
  XCQ_00800 [UPS78014.1]
  XCQ_13315 [UPS76356.1]
  XCQ_13285 [UPS80011.1]
  XCQ_00805 (TreS) [UPS78015.1]
  XCQ_02215 (TreY) [UPS78276.1]
GH15
  XCQ_16335 [UPS76887.1]
  XCQ_05965 [UPS78933.1]
  XCQ_20490 [UPS77619.1]
GH16
  XCQ_06510 [UPS79029.1]
GH18
  XCQ_15655 [UPS76771.1]
GH19
  XCQ_02405 [UPS78309.1]
  XCQ_13560 [UPS76396.1]
  XCQ_13340 [UPS76360.1]
GH20
  XCQ_15660 [UPS76772.1]
GH23
  XCQ_18030 [UPS77186.1]
  XCQ_12570 [UPS76226.1]
GH23+CBM50
  XCQ_13950 [UPS76465.1]
  XCQ_05515 [UPS78853.1]
GH24
  XCQ_05400 [UPS78835.1]
GH28
  XCQ_12150 [UPS76153.1]
  XCQ_03375 [UPS78483.1]
GH29
  XCQ_15650 [UPS76770.1]
GH29+CBMnc+CBMnc
  XCQ_06620 [UPS79938.1]
GH30
  XCQ_05960 [UPS79927.1]
GH31
  XCQ_09000 [UPS79475.1]
GH33
  XCQ_15730 [UPS76784.1]
GH35
  XCQ_15710 [UPS76781.1]
  XCQ_08995 [UPS79474.1]
  XCQ_15680 [UPS76775.1]
  XCQ_12995 [UPS80005.1]
GH37
  XCQ_03100 (TreA) [UPS78433.1]
GH39
  XCQ_20360 [UPS77595.1]
GH43
  XCQ_21400 [UPS77776.1]
  XCQ_12960 [UPS76298.1]
GH43+CBM91
  XCQ_00855 [UPS78025.1]
  XCQ_21020 [UPS77712.1]
  XCQ_21260 [UPS80114.1]
  XCQ_06460 [UPS79934.1]
GH51
  XCQ_06520 [UPS79031.1]
GH53
  XCQ_02955 [UPS78411.1]
  XCQ_06635 [UPS79051.1]
GH67
  XCQ_21245 [UPS80113.1]
GH73
  XCQ_10060 (FlgJ) [UPS79666.1]
GH74
  XCQ_08985 [UPS79472.1]
GH77
  XCQ_02210 [UPS78275.1]
GH84
  XCQ_19850 [UPS77502.1]
GH89
  XCQ_03610 [UPS78526.1]
GH92
  XCQ_15705 [UPS76780.1]
  XCQ_05975 [UPS78935.1]
  XCQ_21905 [UPS77860.1]
  XCQ_17600 [UPS77108.1]
GH94
  XCQ_21085 [UPS77723.1]
GH95
  XCQ_09005 [UPS79476.1]
GH97
  XCQ_13300 [UPS76354.1]
  XCQ_16840 [UPS76974.1]
GH98+CBM35
  XCQ_04165 [UPS78622.1]
GH103
  XCQ_22250 [UPS80206.1]
  XCQ_16405 [UPS76898.1]
  XCQ_03380 (MltB) [UPS78484.1]
  XCQ_21600 [UPS77810.1]
GH108
  XCQ_08185 [UPS79330.1]
GH113
  XCQ_17840 [UPS77150.1]
GH115
  XCQ_21080 [UPS77722.1]
GH121
  XCQ_12965 [UPS76299.1]
GH125
  XCQ_15700 [UPS76779.1]
GH144
  XCQ_11840 [UPS76101.1]
GH146
  XCQ_12945 [UPS76296.1]
GH186
  XCQ_21540 [UPS77804.1]
GHnc
  XCQ_11540 [UPS76042.1]
  XCQ_13380 [UPS80012.1]
  XCQ_22385 [UPS80229.1]
  XCQ_02155 [UPS78265.1]
  XCQ_18405 [UPS77250.1]
  XCQ_05740 (MltG) [UPS78893.1]
  XCQ_03385 [UPS78485.1]
GT1
  XCQ_13135 [UPS76326.1]
  XCQ_19815 [UPS77497.1]
GT2
  XCQ_19200 [UPS77386.1]
  XCQ_09200 (PgaC) [UPS79510.1]
  XCQ_15520 [UPS76747.1]
  XCQ_10805 [UPS79793.1]
  XCQ_17820 (BcsA) [UPS77146.1]
  XCQ_08605 [UPS79403.1]
  XCQ_18795 [UPS77324.1]
  XCQ_05680 (fragment) [UPS78882.1]
  XCQ_17850 [UPS77151.1]
  XCQ_13145 [UPS76328.1]
  XCQ_19755 [UPS77486.1]
  XCQ_17860 [UPS77153.1]
  XCQ_20520 [UPS77625.1]
  XCQ_03165 (MdoH) [UPS78443.1]
GT2+GT2
  XCQ_09950 [UPS79973.1]
  XCQ_18225 [UPS77221.1]
GT2+GTnc
  XCQ_15825 [UPS76801.1]
GT4
  XCQ_13200 (GumH) [UPS76338.1]
  XCQ_08635 [UPS79409.1]
  XCQ_05275 [UPS78815.1]
  XCQ_00250 [UPS77922.1]
  XCQ_08640 [UPS79410.1]
  XCQ_17590 [UPS77106.1]
  XCQ_18220 [UPS80077.1]
  XCQ_00220 [UPS77917.1]
  XCQ_18930 [UPS77348.1]
  XCQ_00225 [UPS79864.1]
GT5
  XCQ_02195 (GlgA) [UPS78272.1]
GT9
  XCQ_05555 [UPS78860.1]
GT19
  XCQ_07140 (LpxB) [UPS79146.1]
GT20
  XCQ_16340 (OtsA) [UPS76888.1]
GT25
  XCQ_01125 [UPS78077.1]
GT26
  XCQ_13175 [UPS76334.1]
  XCQ_00245 (fragment) [UPS77921.1]
GT28
  XCQ_03970 (MurG) [UPS78589.1]
GT30
  XCQ_17575 (WaaA) [UPS77103.1]
GT32
  XCQ_12875 [UPS76283.1]
GT41
  XCQ_04795 [UPS78734.1]
GT51
  XCQ_15525 (MtgA) [UPS76748.1]
  XCQ_17190 [UPS77035.1]
  XCQ_05825 (PbpC) [UPS78909.1]
  XCQ_15820 (MrcB) [UPS76800.1]
GT70
  XCQ_13185 [UPS76335.1]
GT94
  XCQ_13195 [UPS76337.1]
GT119
  XCQ_03965 (FtsW) [UPS78588.1]
  XCQ_03370 (RodA) [UPS78482.1]
GT121
  XCQ_19205 [UPS77387.1]
  XCQ_17585 [UPS77105.1]
GTnc
  XCQ_03725 [UPS78546.1]
  XCQ_17885 [UPS77158.1]
PL1
  XCQ_15205 [UPS76688.1]
  XCQ_12140 [UPS76152.1]
  XCQ_18035 [UPS77187.1]
PL3
  XCQ_14880 [UPS76629.1]
PL4
  XCQ_17770 [UPS77137.1]
CE4
  XCQ_01550 (PuuE) [UPS78155.1]
CE4+GH153
  XCQ_09205 (PgaB) [UPS79511.1]
CE9
  XCQ_03640 (NagA) [UPS78531.1]
CE11
  XCQ_04000 (LpxC) [UPS78595.1]
CE12
  XCQ_00880 [UPS78030.1]
CE20
  XCQ_08990 [UPS79473.1]
  XCQ_21250 [UPS77753.1]
CBM48+GH13
  XCQ_00810 (GlgB) [UPS78016.1]
  XCQ_02225 (GlgX) [UPS78278.1]
  XCQ_02200 [UPS78273.1]
  XCQ_16545 (GlgX) [UPS76923.1]
  XCQ_02205 (TreZ) [UPS78274.1]
CBM50
  XCQ_08780 [UPS79437.1]
  XCQ_19445 [UPS77431.1]
  XCQ_19230 [UPS77392.1]